Corynebacterium gottingense DSM 108039

Carbohydrate-active enzymes of this genome, by CAZy family (locus or protein name [GenBank protein]).
Taxonomy ID: 2041036
Lineage: cellular organisms; Bacteria; Bacillati; Actinomycetota; Actinomycetes; Mycobacteriales; Corynebacteriaceae; Corynebacterium
Glycoside Hydrolases (GH) in 18 proteins; GlycosylTransferases (GT) in 31 proteins; Carbohydrate Esterases (CE) in 4 proteins; Carbohydrate-Binding Modules (CBM) in 3 proteins

GH3 (1): CGOTTB_10625 (YbbD) [WJZ16346.1]
GH13 (4): CGOTTB_08895 (TreS) [WJZ16018.1]; CGOTTB_04970 (GlgE) [WJZ15258.1]; CGOTTB_00295 (NplT) [WJZ14355.1]; CGOTTB_07655 (TreY) [WJZ15775.1]
GH25 (2): CGOTTB_08125 (Acm2) [WJZ15869.1]; CGOTTB_04995 (Acm1) [WJZ15263.1]
GH32 (2): CGOTTB_01795 (ScrB) [WJZ14642.1]; CGOTTB_04475 [WJZ15160.1]
GH76 (1): CGOTTB_10330 [WJZ16288.1]
GH77 (1): CGOTTB_08850 (MalQ) [WJZ16009.1]
GH183 (1): CGOTTB_04300 [WJZ15126.1]
GHnc (3): CGOTTB_03435 [WJZ14958.1]; CGOTTB_08640 [WJZ15967.1]; CGOTTB_03340 (RpfA) [WJZ14939.1]
GT2 (8): CGOTTB_00505 (Glft1) [WJZ14397.1]; CGOTTB_01100 (WbbD) [WJZ14507.1]; CGOTTB_10780 (Glft2) [WJZ16377.1]; CGOTTB_08540 (EpsH) [WJZ15947.1]; CGOTTB_05885 [WJZ15429.1]; CGOTTB_02775 (WbbL) [WJZ14832.1]; CGOTTB_01095 [WJZ14506.1]; CGOTTB_08525 (KfoC) [WJZ15944.1]
GT4 (10): CGOTTB_08515 [WJZ15942.1]; CGOTTB_01495 (Mgta1) [WJZ14586.1]; CGOTTB_01235 (MshA) [WJZ14534.1]; CGOTTB_08590 [WJZ15957.1]; CGOTTB_04480 (GlgA) [WJZ15161.1]; CGOTTB_08585 [WJZ15956.1]; CGOTTB_10670 (KanE) [WJZ16355.1]; CGOTTB_03830 (Mgta2) [WJZ15034.1]; CGOTTB_06585 (PimA) [WJZ15568.1]; CGOTTB_07930 (PimB) [WJZ15830.1]
GT20 (1): CGOTTB_09875 (OtsA) [WJZ16197.1]
GT28 (1): CGOTTB_07820 (MurG) [WJZ15808.1]
GT35 (1): CGOTTB_07535 (MalP) [WJZ15751.1]
GT39 (1): CGOTTB_03700 (PmT) [WJZ15008.1]
GT51 (2): CGOTTB_00845 (Pona1) [WJZ14457.1]; CGOTTB_11225 (Pona2) [WJZ16463.1]
GT53 (1): CGOTTB_00445 (EmbC) [WJZ14385.1]
GT81 (1): CGOTTB_04455 (GpgS) [WJZ15156.1]
GT85 (1): CGOTTB_00450 (AftA) [WJZ14386.1]
GT89 (1): CGOTTB_10765 [WJZ16374.1]
GT119 (2): CGOTTB_00170 (Ftsw1) [WJZ14331.1]; CGOTTB_07825 (Ftsw2) [WJZ15809.1]
GTnc (1): CGOTTB_08580 (YkvP) [WJZ15955.1]
CE1 (2): CGOTTB_10760 (FbpC) [WJZ16373.1]; CGOTTB_10755 (Fbpa2) [WJZ16372.1]
CE14 (2): CGOTTB_04055 (McA) [WJZ15077.1]; CGOTTB_04395 (MshB) [WJZ15144.1]
CBM48+GH13 (3): CGOTTB_07680 (TreZ) [WJZ15780.1]; CGOTTB_04965 (GlgB) [WJZ15257.1]; CGOTTB_07640 (GlgX) [WJZ15772.1]